Organism: Eucalyptus grandis
Source: MapMan bin assignment (PLAZA 5.0)

Genes assigned to this bin (1):
- LOC104456735 (putative GTP diphosphokinase RSH1, chloroplastic)

MapMan bin: Multi-process regulation > ppGpp (hyperphosphorylated guanylate) signalling > ppGpp hydrolase (RSH1)
Identifier: 27.13.3
Parent bin: Multi-process regulation > ppGpp (hyperphosphorylated guanylate) signalling
